Cell cycle organisation > cytokinesis > preprophase microtubule organization > TON1-TRM-PP2A (TTP) preprophase band formation complex > scaffolding component PP2A-phosphatase
Davidia involucrata, MapMan bin assignment (PLAZA 5.0)

Identifier: 13.4.1.2.4
Parent bin: Cell cycle organisation > cytokinesis > preprophase microtubule organization > TON1-TRM-PP2A (TTP) preprophase band formation complex

Genes assigned to this bin (2):
- Dinv01484
- Dinv09810
